(R)-pantothenate biosynthesis in Snuella sedimenti

Class: Cofactor biosynthesis. Proteins placed by automatic annotation (unreviewed entries).

Sub-pathway: (R)-pantoate from 3-methyl-2-oxobutanoate
Step 1 of 2: 3-methyl-2-oxobutanoate hydroxymethyltransferase (EC 2.1.2.11). Genes: panB (JF259_04325, A0A8J7J2W8)
  (6R)-5,10-methylene-5,6,7,8-tetrahydrofolate + 3-methyl-2-oxobutanoate + H2O = 2-dehydropantoate + (6S)-5,6,7,8-tetrahydrofolate [RHEA:11824]

Sub-pathway: beta-alanine from L-aspartate
Step 1 of 1: aspartate 1-decarboxylase (EC 4.1.1.11). Genes: panD (JF259_05560, A0A8J7IT92)
  L-aspartate + H(+) = beta-alanine + CO2 [RHEA:19497]

Sub-pathway: (R)-pantothenate from (R)-pantoate and beta-alanine
Step 1 of 1: pantoate--beta-alanine ligase (AMP-forming) (EC 6.3.2.1). Genes: panC (JF259_05555, A0A8J7JAN0)
  (R)-pantoate + beta-alanine + ATP = (R)-pantothenate + AMP + diphosphate + H(+) [RHEA:10912]
